MapMan bin: Protein biosynthesis > organelle machinery > plastidial ribosome > large ribosomal subunit proteome > component psRPL6
Species: Magnolia biondii
Database: MapMan bin assignment (PLAZA 5.0)
Identifier: 17.7.2.1.6
Parent bin: Protein biosynthesis > organelle machinery > plastidial ribosome > large ribosomal subunit proteome

Genes assigned to this bin (2):
- MBI02_g28342_MAGBIO
- MBI02_g15249_MAGBIO
